L-phenylalanine biosynthesis in Sistotremastrum suecicum HHB10207 ss-3

Class: Amino-acid biosynthesis. Proteins placed by automatic annotation (unreviewed entries).

Other members. Genes: SISSUDRAFT_1039000 (A0A166J8C0)
